Heme O biosynthesis in Hyalangium minutum

Class: Porphyrin-containing compound metabolism. Proteins placed by automatic annotation (unreviewed entries).

Sub-pathway: heme O from protoheme
Step 1 of 1: heme o synthase (EC 2.5.1.141). Genes: ctaB (DB31_0650, A0A085WXH4)
  heme b + (2E,6E)-farnesyl diphosphate + H2O = Fe(II)-heme o + diphosphate [RHEA:28070]
